Neisseria macacae ATCC 33926
============================

Carbohydrate-active enzymes of this genome, by CAZy family (locus or protein name [GenBank protein]).
Taxonomy ID: 997348
Lineage: cellular organisms; Bacteria; Pseudomonadati; Pseudomonadota; Betaproteobacteria; Neisseriales; Neisseriaceae; Neisseria; Neisseria macacae
Glycoside Hydrolases (GH) in 15 proteins; GlycosylTransferases (GT) in 21 proteins; Carbohydrate Esterases (CE) in 1 proteins; Carbohydrate-Binding Modules (CBM) in 5 proteins

GH3 (1): MON40_10615 (NagZ) [UNV84450.1]
GH13 (1): MON40_09085 [UNV84172.1]
GH23 (2): MON40_10745 [UNV84474.1]; MON40_06080 [UNV86056.1]
GH23+CBM50+CBM50+CBM50 (1): MON40_09460 [UNV84235.1]
GH65 (1): MON40_05180 [UNV85899.1]
GH77+GH13 (1): MON40_07855 (GlgB) [UNV83947.1]
GH87 (2): MON40_10455 (fragment) [UNV84419.1]; MON40_10465 (fragment) [UNV84421.1]
GH102 (1): MON40_12445 [UNV84793.1]
GH103 (1): MON40_04000 (MltB) [UNV85684.1]
GHnc (2): MON40_00590 [UNV85067.1]; MON40_06010 (MltG) [UNV86044.1]
GT2 (2): MON40_10660 [UNV84459.1]; MON40_04405 [UNV85758.1]
GT2+GT2 (1): MON40_04545 [UNV85782.1]
GT2+GT4+GT4 (1): MON40_11275 [UNV84572.1]
GT4 (4): MON40_11910 [UNV84690.1]; MON40_11900 [UNV84688.1]; MON40_11915 [UNV84691.1]; MON40_03345 [UNV85568.1]
GT9 (3): MON40_09945 (RfaQ) [UNV84325.1]; MON40_04605 (WaaF) [UNV85794.1]; MON40_00415 (WaaC) [UNV85035.1]
GT19 (1): MON40_12870 (LpxB) [UNV84874.1]
GT28 (1): MON40_02115 (MurG) [UNV85343.1]
GT30 (1): MON40_00885 (WaaA) [UNV85121.1]
GT35 (1): MON40_07835 (fragment) [UNV83943.1]
GT51 (2): MON40_11830 [UNV84675.1]; MON40_11215 (MtgA) [UNV84560.1]
GT104 (1): MON40_08470 (EarP) [UNV84057.1]
GT119 (2): MON40_02110 [UNV85342.1]; MON40_07470 (RodA) [UNV83871.1]
CE11 (1): MON40_00380 (LpxC) [UNV85029.1]
CBM48+GH13 (1): MON40_07840 (GlgX) [UNV83944.1]
CBM50 (3): MON40_02920 [UNV85486.1]; MON40_03960 [UNV85677.1]; MON40_01610 [UNV85252.1]